EMBL GEMs Wenyingzhuangia marina DSM 100572: Cysteine Metabolism
Organism: Wenyingzhuangia marina DSM 100572
11 reactions and 17 genes.
The model file names no subsystems; reactions are grouped by the subsystem or pathway that their identifiers have in BiGG, VMH, KEGG or MetaCyc, so a group may be only a fragment of its pathway.

1. Alanyl aminopeptidase (cys-gly), EC 3.4.13.18
   Cys-Gly + H2O -> L-Cysteine + Glycine  (cytosol)
   Genes: WP_073118757.1 or WP_073118945.1 or WP_073121028.1 or WP_073122065.1

2. Cysteine Desulfhydrase, EC 4.4.1.8
   L-Cysteine + H2O -> Hydrogen sulfide + Ammonium + Pyruvate  (cytosol)
   Genes: WP_073117889.1 or WP_073121825.1

3. Cysteine synthase, EC 2.5.1.65
   O-Acetyl-L-serine + Hydrogen sulfide -> Acetate + L-Cysteine + H+  (cytosol)
   Genes: WP_073117721.1

4. Cysteine desulfurase
   L-Cysteine -> L-Alanine + Sulfur  (cytosol)
   Genes: WP_073118945.1

5. Cysteine transaminase, EC 2.6.1.3
   2-Oxoglutarate + L-Cysteine <-> L-Glutamate + Mercaptopyruvate  (cytosol)
   Genes: WP_073122015.1

6. Sulfate adenyltransferase, EC 2.7.7.4
   ATP + GTP + H2O + Sulfate -> Adenosine 5'-phosphosulfate + GDP + Phosphate + Diphosphate  (cytosol)
   Genes: WP_073121073.1 or (WP_073121876.1 and WP_073121878.1)

7. Adenylyl-sulfate kinase, EC 2.7.1.25
   Adenosine 5'-phosphosulfate + ATP -> ADP + H+ + 3'-Phosphoadenylyl sulfate  (cytosol)
   Genes: WP_073120734.1 or (WP_073121876.1 and WP_073121878.1)

8. Phosphoadenylyl-sulfate reductase (thioredoxin), EC 1.8.4.8
   3'-Phosphoadenylyl sulfate + Reduced thioredoxin -> 2 H+ + Adenosine 3',5'-bisphosphate + Sulfite + Oxidized thioredoxin  (cytosol)
   Genes: WP_073120423.1 or WP_073121874.1

9. 3',5'-bisphosphate nucleotidase, EC 3.1.3.7
   H2O + Adenosine 3',5'-bisphosphate -> AMP + Phosphate  (cytosol)
   Genes: WP_073121479.1

10. Sulfite reductase  NADPH2, EC 1.8.1.2
   5 H+ + 3 Nicotinamide adenine dinucleotide phosphate - reduced + Sulfite -> 3 H2O + Hydrogen sulfide + 3 Nicotinamide adenine dinucleotide phosphate  (cytosol)
   Genes: WP_073118270.1

11. Serine O-acetyltransferase, EC 2.3.1.30
   Acetyl-CoA + L-Serine <-> O-Acetyl-L-serine + Coenzyme A  (cytosol)
   Genes: WP_073117720.1

Genes: WP_073120734.1, WP_073121876.1, WP_073121878.1, WP_073118757.1, WP_073118945.1, WP_073121028.1, WP_073122065.1, WP_073121479.1, WP_073117889.1, WP_073121825.1, WP_073117721.1, WP_073122015.1, WP_073120423.1, WP_073121874.1, WP_073121073.1, WP_073117720.1, WP_073118270.1